starch degradation II

Organism: Manihot esculenta
Source: CassavaCyc table of unknown date (computationally predicted pathway/genome database)

Reactions in order:
1. starch + n ATP + n H2O => a 6-phosphogluco-amylopectin + n AMP + n phosphate (EC 2.7.9.4; RXN-12203)
   no enzyme is linked to this step in the database
2. a 6-phosphogluco-amylopectin + n ATP + n H2O => a 6-phosphogluco-3-phosphogluco-amylopectin + n AMP + n phosphate (EC 2.7.9.5; RXN-12204)
   enzyme: 6-phosphoglucan starch, water dikinase, encoded by Manes.08G091100
3. a 6-phosphogluco-3-phosphogluco-amylopectin + n H2O => an exposed unphosphorylated, unbranched malto-oligosaccharide tail on amylopectin + n phosphate (EC 3.1.3; RXN-12277)
   enzyme: 6-phosophogluco-3-phosphogluco-starch phosphatase, encoded by Manes.06G021000, Manes.10G005000, Manes.10G053500, Manes.17G116600
4. a 6-phosphogluco-amylopectin + n H2O => an exposed unphosphorylated, unbranched malto-oligosaccharide tail on amylopectin + n phosphate (EC 3.1.3; RXN-12276)
   enzyme: 6-phosophogluco-starch phosphatase, encoded by Manes.06G021000, Manes.10G005000, Manes.10G053500, Manes.17G116600
   follows step 1
5. an exposed unphosphorylated, unbranched malto-oligosaccharide tail on amylopectin + n H2O => maltose + an exposed unphosphorylated, (α-1,6)-branched malto-oligosaccharide tail on amylopectin (EC 3.2.1.2; RXN-12279)
   no enzyme is linked to this step in the database
   follows step 3
6. an exposed unphosphorylated, (α-1,6)-branched malto-oligosaccharide tail on amylopectin + n H2O => amylopectin + n linear malto-oligosaccharide (EC 3.2.1.68; RXN-12280)
   no enzyme is linked to this step in the database
   follows step 7
7. a linear malto-oligosaccharide + H2O => a linear malto-oligosaccharide + maltose (EC 3.2.1.2; RXN-12384)
   enzyme: "β-amylase", encoded by Manes.02G006200, Manes.15G171200
8. a glucan + maltotriose <=> a glucan + D-glucopyranose (EC 2.4.1.25; RXN-12391)
   enzyme: "4-α-glucanotransferase", encoded by Manes.12G142500
9. an exposed unphosphorylated, unbranched malto-oligosaccharide tail on amylopectin + n H2O => amylopectin + maltose (EC 3.2.1.2; RXN-12278)
   no enzyme is linked to this step in the database
   follows step 3, 4

Genes (8): Manes.08G091100, Manes.06G021000, Manes.10G005000, Manes.10G053500, Manes.17G116600, Manes.02G006200, Manes.15G171200, Manes.12G142500

Identifier: PWY-6724
Synonyms: starch mobilization in chloroplast stroma; transitory starch degradation in chloroplast stroma; starch degradation in chloroplast stroma
Pathway class: Starch Degradation
Linked pathways: starch -> starch biosynthesis; D-GLUCOSE -> to cytosol -> sucrose biosynthesis I (from photosynthesis)
Evidence in the reference record: computational, experimental
References: PMID 12508068, 10907795, 15286293, 20443193, 11468361, 9750347, 9761796, 11359613, 12508060, 10652124, 20192737, 17631522, 20018599, 19141707

Summary (from the reference record of this pathway):
General Background Plants accumulate and mobilize starch in both photosynthetic tissue (leaves) and non-photosynthetic storage tissues (such as tuber and seed endosperm). In leaves, starch is synthesized during the light period and is degraded during the dark period. In storage tissues, starch is degraded during tuber sprouting and seed germinating. Except for seed endosperm where starch degradation occurs in an acellular tissue, starch degradation generally occurs in the plastids (chloroplast of leaves and amyloplast of tubers) where starch accumulates. Isoforms of the starch degradation enzymes are also found and in many cases abundant in extra-plastidic subcellular locations in leaves and tubers. Their physiological functions are not well understood [PMID 20192737]. About This Pathway In leaves, starch biosynthesis leads to the formation of granules in the chloroplast stroma during the light period and the granules are degraded during the dark period. The starch granules have very complex structures. Starch is composed of two different polyglucan chains, amylopectins and α-amyloses. The amylopectin chains form double helices that are tightly packed in layers of crystalline lamellae. Starch degradation must proceed from the outside of these granules and requires the disruption of the tight association between amylopectin chains [PMID 20192737]. Recent work has helped to reveal multiple enzymes that are involved in making the exterior polyglucan chains on the starch polymers more accessible to hydrolytic degradation. Notably, in Arabidopsis two enzymes, glucan, water dikinase (GWD) [PMID 16914145, 17666166] and phosphoglucan, water dikinase (PWD) [PMID 15686522, 15618411] sequentially catalyze the addition of phosphate to the C6 and then the C3 residues of glucosyl residues in the amylopectin chains to move them from an insoluble to a soluble state [PMID 19325165, 20192737]. The SEX4 glucan phosphatase can help to make these soluble chains better substrates for the hydrolytic activity of β-amylases by removing the phosphates residues [PMID 20192737]. β-amylases such as BAM3 remove maltose units from the α-1,4-linked unbranched chains of the amylopectin. Maltose is then transported out of the chloroplast for inclusion in various cytosolic sugar metabolism pathways. As BAM3 and other chloroplastic β-amylases release maltose from the exposed chains, they eventually encounter branch points introduced by α-1,6-linked glucosyl residues. Glucoses linked in this manner are not substrates for β-amylases so these enzymes cannot act on the exposed chains again until a debranching enzyme, such as isoamylase 3 (ISA3) removes the α-1,6 linkages. Chloroplastic β-amylases can then continue to release maltose units for export. Malto-oligosaccharide chains containing fewer than four glucosyl residues can be acted on by DPE1 or other chloroplastic disproportionating enzymes to release glucose. This glucose is also be transported to the cytosol for use in sugar metabolism [PMID 20192737]. Though it is not depicted in this pathway, Chloroplastic β-amylases enzymes also likey act on any α-1,4-linked-malto-oligosaccharide chains that are free in the stroma that contain at least four glucose residues [PMID 20192737]. In some species, including Chlamydomonas reinhardtii [PMID 17018036]and Oryza sativa (rice) [PMID 18621947], the malto-oligosaccharides may also be broken down to α-D-glucose 1-phosphate by malto-oligosaccharide phosphorylase enzymes (see reaction). Although a chloroplastic enzyme with this activity can be found in Arabidopsis (PHS1), there is no evidence that it actually participates in starch degradation in that species [PMID 15173560]. In general, the potential in planta role of these enzymes in starch degradation remains a matter of on-going debate and investigation [PMID 20192737].
